One subsystem of AGORA2 Rahnella aquatilis CIP 78 65 ATCC 33071, a genome-scale metabolic model of Rahnella aquatilis CIP 78 65 ATCC 33071, version 2.01: 399 reactions (part 1 of 2).

- (S)-propane-1,2-diol [extracellular space] <=> (S)-propane-1,2-diol [periplasm]. (S)-propane-1,2-diol diffusion extracellular to periplasm, no gene assigned.
- (S)-propane-1,2-diol [periplasm] <=> (S)-propane-1,2-diol [cytosol]. S-Propane-1,2-diol facilitated transport, periplasmatic, no gene assigned.
- meso-2,6-Diaminoheptanedioate [extracellular space] <=> meso-2,6-Diaminoheptanedioate [periplasm]. meso-2,6-Diaminoheptanedioate diffusion extracellular to periplasm, no gene assigned.
- meso-2,6-Diaminoheptanedioate [periplasm] + H+ [periplasm] <=> meso-2,6-Diaminoheptanedioate [cytosol] + H+ [cytosol]. meso-2,6-Diaminoheptanedioate transport via proton symport, reversible, periplasmatic, no gene assigned.
- 2-Dehydro-3-deoxy-D-gluconate [extracellular space] <=> 2-Dehydro-3-deoxy-D-gluconate [periplasm]. 2-Dehydro-3-deoxy-D-gluconate diffusion extracellular to periplasm, no gene assigned.
- 2-Dehydro-3-deoxy-D-gluconate [periplasm] + H+ [periplasm] <=> 2-Dehydro-3-deoxy-D-gluconate [cytosol] + H+ [cytosol]. 2-dehydro-3-deoxy-D-gluconate transport via proton symport, reversible, periplasmatic, no gene assigned.
- 2-Hydroxyphenylacetate [extracellular space] <=> 2-Hydroxyphenylacetate [periplasm]. 2-Hydroxyphenylacetate diffusion extracellular to periplasm, no gene assigned.
- 2-Hydroxyphenylacetate [periplasm] + H+ [periplasm] <=> 2-Hydroxyphenylacetate [cytosol] + H+ [cytosol]. 2-Hydroxyphenylacetate transport in via proton symport reversible, periplasmatic, no gene assigned.
- 5-Fluorouracil [extracellular space] <=> 5-Fluorouracil [periplasm]. 5-Fluorouracil diffusion extracellular to periplasm, no gene assigned.
- 5-Fluorouracil [periplasm] <=> 5-Fluorouracil [cytosol]. 5-Fluorouracil transport via Faciliated Diffusion, periplasmatic, no gene assigned.
- 7-Aminoclonazepam [extracellular space] <=> 7-Aminoclonazepam [periplasm]. 7-Aminoclonazepam diffusion extracellular to periplasm, no gene assigned.
- 7-Aminoclonazepam [periplasm] <=> 7-Aminoclonazepam [cytosol]. 7-Aminoclonazepam transport, reversible, hypothetical reaction, periplasmatic, no gene assigned.
- Acetaldehyde [extracellular space] <=> Acetaldehyde [periplasm]. acetaldehyde diffusion extracellular to periplasm, no gene assigned.
- Acetaldehyde [periplasm] <=> Acetaldehyde [cytosol]. Acetaldehyde Reversible Transport, periplasmatic, no gene assigned.
- N-acetyl-D-glucosamine [extracellular space] <=> N-acetyl-D-glucosamine [periplasm]. N-acetyl-D-glucosamine diffusion extracellular to periplasm, no gene assigned.
- N-acetyl-D-glucosamine [periplasm] + Phosphoenolpyruvate [cytosol] => N-acetyl-D-glucosamine 6-phosphate(2-) [cytosol] + Pyruvate [cytosol]. N-Acetyl-D-glucosamine transport via PEP:Pyr PTS, periplasmatic, no gene assigned.
- (R)-Acetoin [extracellular space] <=> (R)-Acetoin [periplasm]. (R)-Acetoin diffusion extracellular to periplasm, no gene assigned.
- (R)-Acetoin [periplasm] <=> (R)-Acetoin [cytosol]. R acetoin diffusion, periplasmatic, no gene assigned.
- Acetate [extracellular space] <=> Acetate [periplasm]. acetate diffusion extracellular to periplasm, no gene assigned.
- Acetate [periplasm] <=> Acetate [cytosol]. acetate transporter, periplasmatic, no gene assigned.
- Adenosine [extracellular space] <=> Adenosine [periplasm]. Adenosine diffusion extracellular to periplasm, no gene assigned.
- Adenosine [periplasm] + H+ [periplasm] <=> Adenosine [cytosol] + H+ [cytosol]. Adenosine Transport Cnt3, periplasmatic, no gene assigned.
- Adenosylcobalamin [extracellular space] <=> Adenosylcobalamin [periplasm]. Adenosylcobalamin diffusion extracellular to periplasm, no gene assigned.
- Adenosylcobalamin [periplasm] + ATP [cytosol] + H2O [cytosol] => Adenosylcobalamin [cytosol] + ADP [cytosol] + H+ [cytosol] + phosphate [cytosol]. Adenosylcobalamin transport via ABC system, periplasmatic, no gene assigned.
- 2-Oxoglutarate [extracellular space] <=> 2-Oxoglutarate [periplasm]. 2-Oxoglutarate diffusion extracellular to periplasm, no gene assigned.
- 2-Oxoglutarate [periplasm] + H+ [periplasm] <=> 2-Oxoglutarate [cytosol] + H+ [cytosol]. 2-oxoglutarate reversible transport via symport, periplasmatic, no gene assigned.
- L-alanyl-L-aspartate [extracellular space] <=> L-alanyl-L-aspartate [periplasm]. L-alanyl-L-aspartate diffusion extracellular to periplasm, no gene assigned.
- L-alanyl-L-aspartate [periplasm] + ATP [cytosol] + H2O [cytosol] => ADP [cytosol] + L-alanyl-L-aspartate [cytosol] + H+ [cytosol] + phosphate [cytosol]. L-alanyl-L-aspartate transport via ABC system, periplasmatic, no gene assigned.
- L-alanyl-L-glutamine [extracellular space] <=> L-alanyl-L-glutamine [periplasm]. L-alanyl-L-glutamine diffusion extracellular to periplasm, no gene assigned.
- L-alanyl-L-glutamine [periplasm] + ATP [cytosol] + H2O [cytosol] => ADP [cytosol] + L-alanyl-L-glutamine [cytosol] + H+ [cytosol] + phosphate [cytosol]. L-alanyl-L-glutamine transport via ABC system, periplasmatic, no gene assigned.
- L-alanyl-L-glutamate [extracellular space] <=> L-alanyl-L-glutamate [periplasm]. L-alanyl-L-glutamate diffusion extracellular to periplasm, no gene assigned.
- L-alanyl-L-glutamate [periplasm] + ATP [cytosol] + H2O [cytosol] => ADP [cytosol] + L-alanyl-L-glutamate [cytosol] + H+ [cytosol] + phosphate [cytosol]. L-alanyl-L-glutamate transport via ABC system, periplasmatic, no gene assigned.
- L-alanylglycine [extracellular space] <=> L-alanylglycine [periplasm]. L-alanylglycine diffusion extracellular to periplasm, no gene assigned.
- L-alanylglycine [periplasm] + ATP [cytosol] + H2O [cytosol] => ADP [cytosol] + L-alanylglycine [cytosol] + H+ [cytosol] + phosphate [cytosol]. L-alanylglycine transport via ABC system, periplasmatic, no gene assigned.
- L-alanyl-L-histidine [extracellular space] <=> L-alanyl-L-histidine [periplasm]. L-alanyl-L-histidine diffusion extracellular to periplasm, no gene assigned.
- L-alanyl-L-histidine [periplasm] + ATP [cytosol] + H2O [cytosol] => ADP [cytosol] + L-alanyl-L-histidine [cytosol] + H+ [cytosol] + phosphate [cytosol]. L-alanyl-L-histidine transport via ABC system, periplasmatic, no gene assigned.
- L-alanyl-L-leucine [extracellular space] <=> L-alanyl-L-leucine [periplasm]. L-alanyl-L-leucine diffusion extracellular to periplasm, no gene assigned.
- L-alanyl-L-leucine [periplasm] + ATP [cytosol] + H2O [cytosol] => ADP [cytosol] + L-alanyl-L-leucine [cytosol] + H+ [cytosol] + phosphate [cytosol]. L-alanyl-L-leucine transport via ABC system, periplasmatic, no gene assigned.
- L-alanyl-L-threonine [extracellular space] <=> L-alanyl-L-threonine [periplasm]. L-alanyl-L-threonine diffusion extracellular to periplasm, no gene assigned.
- L-alanyl-L-threonine [periplasm] + ATP [cytosol] + H2O [cytosol] => ADP [cytosol] + L-alanyl-L-threonine [cytosol] + H+ [cytosol] + phosphate [cytosol]. L-alanyl-L-threonine transport via ABC system, periplasmatic, no gene assigned.
- D-alanine [extracellular space] <=> D-alanine [periplasm]. D-alanine diffusion extracellular to periplasm, no gene assigned.
- D-alanine [periplasm] + H+ [periplasm] <=> D-alanine [cytosol] + H+ [cytosol]. D-Alanine Transport via Proton Symport, periplasmatic, no gene assigned.
- L-alanine [extracellular space] <=> L-alanine [periplasm]. L-alanine diffusion extracellular to periplasm, no gene assigned.
- L-alanine [periplasm] + H+ [periplasm] <=> L-alanine [cytosol] + H+ [cytosol]. L-Alanine Reversible Transport via Proton Symport, periplasmatic, no gene assigned.
- Allantoin [extracellular space] <=> Allantoin [periplasm]. Allantoin diffusion extracellular to periplasm, no gene assigned.
- Allantoin [periplasm] + H+ [periplasm] <=> Allantoin [cytosol] + H+ [cytosol]. Allatoin transport in via proton symport, periplasmatic, no gene assigned.
- 7-Amino Nitrozepam [extracellular space] <=> 7-Amino Nitrozepam [periplasm]. 7-Amino Nitrozepam diffusion extracellular to periplasm, no gene assigned.
- 7-Amino Nitrozepam [periplasm] <=> 7-Amino Nitrozepam [cytosol]. 7-Amino Nitrozepam transport, reversible, hypothetical reaction, periplasmatic, no gene assigned.
- L-arabinose [extracellular space] <=> L-arabinose [periplasm]. L-arabinose diffusion extracellular to periplasm, no gene assigned.
- L-arabinose [periplasm] + ATP [cytosol] + H2O [cytosol] => ADP [cytosol] + L-arabinose [cytosol] + H+ [cytosol] + phosphate [cytosol]. L-arabinose transport via ABC system, periplasmatic (EC 3.6.3.17), no gene assigned.
- L-arabinose [periplasm] + H+ [periplasm] <=> L-arabinose [cytosol] + H+ [cytosol]. L-arabinose transport via proton symport, periplasmatic, no gene assigned.
- Arbutin [extracellular space] <=> Arbutin [periplasm]. Arbutin diffusion extracellular to periplasm, no gene assigned.
- Arbutin [periplasm] + Phosphoenolpyruvate [cytosol] => Arbutin 6-phosphate [cytosol] + Pyruvate [cytosol]. arbutin transport via PEP:Pyr PTS, periplasmatic, no gene assigned.
- L-arginine [extracellular space] <=> L-arginine [periplasm]. L-arginine diffusion extracellular to periplasm, no gene assigned.
- L-arginine [periplasm] + ATP [cytosol] + H2O [cytosol] => ADP [cytosol] + L-arginine [cytosol] + H+ [cytosol] + phosphate [cytosol]. L-arginine transport via ABC system, periplasmatic (EC 3.6.3.21), no gene assigned.
- L-arginine [periplasm] + Ornithine [cytosol] <=> L-arginine [cytosol] + Ornithine [periplasm]. Y+Lat2 Utilized Transport, periplasmatic, no gene assigned.
- ATP [cytosol] + H2O [cytosol] + Ornithine [periplasm] => ADP [cytosol] + H+ [cytosol] + Ornithine [cytosol] + phosphate [cytosol]. ornithine transport via ABC system, periplasmatic (EC 3.6.3.21), no gene assigned.
- Ornithine [cytosol] + Putrescine [periplasm] <=> Ornithine [periplasm] + Putrescine [cytosol]. putrescine/ornithine antiporter, periplasmatic, no gene assigned.
- Ornithine [extracellular space] <=> Ornithine [periplasm]. Ornithine diffusion extracellular to periplasm, no gene assigned.
- Putrescine [cytosol] => Putrescine [periplasm]. putrescine excretion (cytosol to extracellular), periplasmatic, no gene assigned.
- ATP [cytosol] + H2O [cytosol] + Putrescine [periplasm] => ADP [cytosol] + H+ [cytosol] + phosphate [cytosol] + Putrescine [cytosol]. Putrescine-ABC transport, periplasmatic (EC 3.6.3.31), no gene assigned.
- H+ [periplasm] + Putrescine [periplasm] => H+ [cytosol] + Putrescine [cytosol]. putrescine transport in via proton symport, periplasmatic, no gene assigned.
- Putrescine [extracellular space] <=> Putrescine [periplasm]. Putrescine diffusion extracellular to periplasm, no gene assigned.
- arsenite [extracellular space] <=> arsenite [periplasm]. arsenite diffusion extracellular to periplasm, no gene assigned.
- arsenite [periplasm] <=> arsenite [cytosol]. arsenite transport via diffusion, periplasmatic, no gene assigned.
- arsenate [extracellular space] <=> arsenate [periplasm]. arsenate diffusion extracellular to periplasm, no gene assigned.
- arsenate [periplasm] <=> arsenate [cytosol]. Arsenate transport via permease, periplasmatic, no gene assigned.
- L-aspartate [extracellular space] <=> L-aspartate [periplasm]. L-aspartate diffusion extracellular to periplasm, no gene assigned.
- L-aspartate [periplasm] + ATP [cytosol] + H2O [cytosol] => ADP [cytosol] + L-aspartate [cytosol] + H+ [cytosol] + phosphate [cytosol]. L-aspartate transport via ABC system, periplasmatic (EC 3.6.3.21), no gene assigned.
- L-aspartate [periplasm] + 2 H+ [periplasm] => L-aspartate [cytosol] + 2 H+ [cytosol]. Aspartate transport via proton symport (2 H) irreversible, periplasmatic, no gene assigned.
- L-aspartate [periplasm] + 3 H+ [periplasm] => L-aspartate [cytosol] + 3 H+ [cytosol]. L-asparate transport via proton symport (3 H), periplasmatic, no gene assigned.
- L-aspartate [periplasm] + H+ [periplasm] => L-aspartate [cytosol] + H+ [cytosol]. L-aspartate transport in via proton symport, periplasmatic, no gene assigned.
- butanesulfonate [extracellular space] <=> butanesulfonate [periplasm]. butanesulfonate diffusion extracellular to periplasm, no gene assigned.
- ATP [cytosol] + butanesulfonate [periplasm] + H2O [cytosol] => ADP [cytosol] + butanesulfonate [cytosol] + H+ [cytosol] + phosphate [cytosol]. butanesulfonate transport via ABC system, periplasmatic, no gene assigned.
- calcium(2+) [extracellular space] <=> calcium(2+) [periplasm]. calcium(2+) diffusion extracellular to periplasm (EC 3.6.3.8), no gene assigned.
- calcium(2+) [periplasm] + H+ [cytosol] => calcium(2+) [cytosol] + H+ [periplasm]. Calcium transport via proton antiport, irreversible, periplasmatic, no gene assigned.
- Cob(I)alamin [extracellular space] <=> Cob(I)alamin [periplasm]. Cob(I)alamin diffusion extracellular to periplasm, no gene assigned.
- ATP [cytosol] + Cob(I)alamin [periplasm] + H2O [cytosol] => ADP [cytosol] + Cob(I)alamin [cytosol] + H+ [cytosol] + phosphate [cytosol]. Cob(1)alamin transport via ABC system, periplasmatic (EC 3.6.3.33), no gene assigned.
- Cob(II)alamin [extracellular space] <=> Cob(II)alamin [periplasm]. Cob(II)alamin diffusion extracellular to periplasm, no gene assigned.
- ATP [cytosol] + Cob(II)alamin [periplasm] + H2O [cytosol] => ADP [cytosol] + Cob(II)alamin [cytosol] + H+ [cytosol] + phosphate [cytosol]. Cob(II)alamin transport via ABC system, periplasmatic, no gene assigned.
- ATP [cytosol] + Cadmium [cytosol] + H2O [cytosol] => ADP [cytosol] + Cadmium [periplasm] + H+ [cytosol] + phosphate [cytosol]. cadmium transport out via ABC system, periplasmatic, no gene assigned.
- Cadmium [cytosol] + H+ [periplasm] + potassium [periplasm] <=> Cadmium [periplasm] + H+ [cytosol] + potassium [cytosol]. cadmium transport out via antiport, reversible, periplasmatic, no gene assigned.
- Cadmium [extracellular space] <=> Cadmium [periplasm]. Cadmium diffusion extracellular to periplasm, no gene assigned.
- potassium [periplasm] <=> potassium [cytosol]. potassium transport via uniport reversible (facilitated diffusion), periplasmatic, no gene assigned.
- H+ [periplasm] + potassium [cytosol] => H+ [cytosol] + potassium [periplasm]. potassium proton antiporter irreversible, periplasmatic, no gene assigned.
- potassium [extracellular space] <=> potassium [periplasm]. potassium diffusion extracellular to periplasm, no gene assigned.
- H+ [periplasm] + potassium [periplasm] + Zinc [cytosol] <=> H+ [cytosol] + potassium [cytosol] + Zinc [periplasm]. ZN2t4, periplasmatic, no gene assigned.
- Zinc [extracellular space] <=> Zinc [periplasm]. Zinc diffusion extracellular to periplasm, no gene assigned.
- ATP [cytosol] + H2O [cytosol] + Zinc [periplasm] => ADP [cytosol] + H+ [cytosol] + phosphate [cytosol] + Zinc [cytosol]. zinc transport via ABC system, periplasmatic (EC 3.6.3.5), no gene assigned.
- cellobiose [extracellular space] <=> cellobiose [periplasm]. cellobiose diffusion extracellular to periplasm, no gene assigned.
- cellobiose [periplasm] + Phosphoenolpyruvate [cytosol] => 6-Phospho-beta-D-glucosyl-(1,4)-D-glucose [cytosol] + Pyruvate [cytosol]. cellobiose transport via PEPPyr PTS, periplasmatic, no gene assigned.
- L-cysteinylglycine [extracellular space] <=> L-cysteinylglycine [periplasm]. L-cysteinylglycine diffusion extracellular to periplasm, no gene assigned.
- ATP [cytosol] + L-cysteinylglycine [periplasm] + H2O [cytosol] => ADP [cytosol] + L-cysteinylglycine [cytosol] + H+ [cytosol] + phosphate [cytosol]. L-cysteinylglycine transport via ABC system, periplasmatic, no gene assigned.
- Chloramphenicol [extracellular space] <=> Chloramphenicol [periplasm]. Chloramphenicol diffusion extracellular to periplasm, no gene assigned.
- Chloramphenicol [periplasm] <=> Chloramphenicol [cytosol]. Chloramphenicol transport, reversible, hypothetical reaction, periplasmatic, no gene assigned.
- Choline [extracellular space] <=> Choline [periplasm]. Choline diffusion extracellular to periplasm, no gene assigned.
- Choline [periplasm] + H+ [periplasm] <=> Choline [cytosol] + H+ [cytosol]. choline transport via proton symport, reversible, periplasmatic, no gene assigned.
- Citrate [extracellular space] <=> Citrate [periplasm]. Citrate diffusion extracellular to periplasm, no gene assigned.
- Citrate [periplasm] + H+ [periplasm] => Citrate [cytosol] + H+ [cytosol]. citrate transport in via proton symport, periplasmatic, no gene assigned.
- Citrate [periplasm] + Succinate [cytosol] <=> Citrate [cytosol] + Succinate [periplasm]. Citrate transport via succinate antiport, periplasmatic, no gene assigned.
- 2 H+ [periplasm] + Succinate [periplasm] => 2 H+ [cytosol] + Succinate [cytosol]. succinate transport via proton symport (2 H), periplasmatic, no gene assigned.
- H+ [periplasm] + Succinate [periplasm] <=> H+ [cytosol] + Succinate [cytosol]. succinate transport via proton symport, periplasmatic, no gene assigned.
- 3 H+ [periplasm] + Succinate [periplasm] => 3 H+ [cytosol] + Succinate [cytosol]. Succintate transport via proton symport (3 H), periplasmatic, no gene assigned.
- Succinate [extracellular space] <=> Succinate [periplasm]. Succinate diffusion extracellular to periplasm, no gene assigned.
- ATP [cytosol] + 2 Citrate [periplasm] + Fe3+ [periplasm] + H2O [cytosol] => ADP [cytosol] + 2 Citrate [cytosol] + Fe3+ [cytosol] + H+ [cytosol] + phosphate [cytosol]. iron (III) dicitrate transport via ABC system, periplasmatic, no gene assigned.
- Chloride [extracellular space] <=> Chloride [periplasm]. Chloride diffusion extracellular to periplasm, no gene assigned.
- Chloride [periplasm] <=> Chloride [cytosol]. Major Facilitator(MFS) TCDB:2.A.1.14.6, periplasmatic, no gene assigned.
- CO2 [extracellular space] <=> CO2 [periplasm]. carbon dioxide diffusion extracellular to periplasm, no gene assigned.
- CO2 [periplasm] <=> CO2 [cytosol]. CO2 Transporter via Diffusion, periplasmatic, no gene assigned.
- Co2+ [extracellular space] <=> Co2+ [periplasm]. Co2+ diffusion extracellular to periplasm, no gene assigned.
- Co2+ [cytosol] <=> Co2+ [periplasm]. cobalt transport in/out via permease (no H+), periplasmatic, no gene assigned.
- cytosine [extracellular space] <=> cytosine [periplasm]. cytosine diffusion extracellular to periplasm, no gene assigned.
- cytosine [periplasm] + H+ [periplasm] => cytosine [cytosol] + H+ [cytosol]. cytosine transport in via proton symport, periplasmatic, no gene assigned.
- Cu2+ [extracellular space] <=> Cu2+ [periplasm]. Cu2+ diffusion extracellular to periplasm, no gene assigned.
- ATP [cytosol] + Cu2+ [periplasm] + H2O [cytosol] => ADP [cytosol] + Cu2+ [cytosol] + H+ [cytosol] + phosphate [cytosol]. Copper transport via ABC system, periplasmatic, no gene assigned.
- ATP [cytosol] + Cu2+ [cytosol] + H2O [cytosol] => ADP [cytosol] + Cu2+ [periplasm] + H+ [cytosol] + phosphate [cytosol]. Copper export via ATPase, periplasmatic, no gene assigned.
- Cytidine [extracellular space] <=> Cytidine [periplasm]. Cytidine diffusion extracellular to periplasm, no gene assigned.
- Cytidine [periplasm] + H+ [periplasm] <=> Cytidine [cytosol] + H+ [cytosol]. Cytidine Transport in via Proton Symport, Reversible, periplasmatic, no gene assigned.
- Clonazepam [extracellular space] <=> Clonazepam [periplasm]. Clonazepam diffusion extracellular to periplasm, no gene assigned.
- Clonazepam [periplasm] <=> Clonazepam [cytosol]. Clonazepam transport, reversible, hypothetical reaction, periplasmatic, no gene assigned.
- Diacetyl [cytosol] + H+ [periplasm] => Diacetyl [periplasm] + H+ [cytosol]. diacetyl transport out via proton antiport, periplasmatic, no gene assigned.
- Diacetyl [extracellular space] <=> Diacetyl [periplasm]. Diacetyl diffusion extracellular to periplasm, no gene assigned.
- 2-deoxyadenosine [extracellular space] <=> 2-deoxyadenosine [periplasm]. 2-deoxyadenosine diffusion extracellular to periplasm, no gene assigned.
- 2-deoxyadenosine [periplasm] + H+ [periplasm] <=> 2-deoxyadenosine [cytosol] + H+ [cytosol]. deoxyadenosine transport in via proton symport reversible, periplasmatic, no gene assigned.
- Deoxycytidine [extracellular space] <=> Deoxycytidine [periplasm]. Deoxycytidine diffusion extracellular to periplasm, no gene assigned.
- Deoxycytidine [periplasm] + H+ [periplasm] <=> Deoxycytidine [cytosol] + H+ [cytosol]. deoxycytidine transport in via proton symport reversible, periplasmatic, no gene assigned.
- Gemcitabine [extracellular space] <=> Gemcitabine [periplasm]. Gemcitabine diffusion extracellular to periplasm, no gene assigned.
- Gemcitabine + H2O + H+ => 2,2-Difluorodeoxyuridine + Ammonium in the periplasm. Cytidine Deaminase (Gemcitabine), periplasmatic, no gene assigned.
- 2,2-Difluorodeoxyuridine [extracellular space] <=> 2,2-Difluorodeoxyuridine [periplasm]. 2,2-Difluorodeoxyuridine diffusion extracellular to periplasm, no gene assigned.
- Deoxyguanosine [extracellular space] <=> Deoxyguanosine [periplasm]. Deoxyguanosine diffusion extracellular to periplasm, no gene assigned.
- Deoxyguanosine [periplasm] + H+ [periplasm] => Deoxyguanosine [cytosol] + H+ [cytosol]. deoxyguanosine transport in via proton symport, periplasmatic, no gene assigned.
- Deoxyinosine [extracellular space] <=> Deoxyinosine [periplasm]. Deoxyinosine diffusion extracellular to periplasm, no gene assigned.
- Deoxyinosine [periplasm] + H+ [periplasm] => Deoxyinosine [cytosol] + H+ [cytosol]. deoxyinosine transport in via proton symport, periplasmatic, no gene assigned.
- 2-deoxy-D-ribose [extracellular space] <=> 2-deoxy-D-ribose [periplasm]. 2-deoxy-D-ribose diffusion extracellular to periplasm, no gene assigned.
- ATP [cytosol] + 2-deoxy-D-ribose [periplasm] + H2O [cytosol] => ADP [cytosol] + 2-deoxy-D-ribose [cytosol] + H+ [cytosol] + phosphate [cytosol]. Deoxyribose transport via ABC system, periplasmatic, no gene assigned.
- Deoxyuridine [extracellular space] <=> Deoxyuridine [periplasm]. Deoxyuridine diffusion extracellular to periplasm, no gene assigned.
- Deoxyuridine [periplasm] + H+ [periplasm] => Deoxyuridine [cytosol] + H+ [cytosol]. deoxyuridine transport in via proton symport, periplasmatic, no gene assigned.
- Ethanolamine [extracellular space] <=> Ethanolamine [periplasm]. etha[c] diffusion extracellular to periplasm, no gene assigned.
- Ethanolamine [periplasm] + H+ [periplasm] => Ethanolamine [cytosol] + H+ [cytosol]. Ethanolamine transport in via proton symport, periplasmatic, no gene assigned.
- ethanesulfonate [extracellular space] <=> ethanesulfonate [periplasm]. ethanesulfonate diffusion extracellular to periplasm, no gene assigned.
- ATP [cytosol] + ethanesulfonate [periplasm] + H2O [cytosol] => ADP [cytosol] + ethanesulfonate [cytosol] + H+ [cytosol] + phosphate [cytosol]. ethanesulfonate transport via ABC system, periplasmatic, no gene assigned.
- Ethanol [extracellular space] <=> Ethanol [periplasm]. ethanol diffusion extracellular to periplasm, no gene assigned.
- Ethanol [periplasm] + H+ [periplasm] <=> Ethanol [cytosol] + H+ [cytosol]. ethanol reversible transport via proton symport, periplasmatic, no gene assigned.
- 5-Fluorocytosine [extracellular space] <=> 5-Fluorocytosine [periplasm]. 5-Fluorocytosine diffusion extracellular to periplasm, no gene assigned.
- 5-Fluorocytosine [periplasm] <=> 5-Fluorocytosine [cytosol]. 5-fluorocytosine transport via Faciliated Diffusion, periplasmatic, no gene assigned.
- Fe2+ [extracellular space] <=> Fe2+ [periplasm]. Fe2+ diffusion extracellular to periplasm, no gene assigned.
- ATP [cytosol] + Fe2+ [periplasm] + H2O [cytosol] => ADP [cytosol] + Fe2+ [cytosol] + H+ [cytosol] + phosphate [cytosol]. iron (II) transport via ABC system, periplasmatic, no gene assigned.
- Fe3+ [extracellular space] <=> Fe3+ [periplasm]. Fe3+ diffusion extracellular to periplasm, no gene assigned.
- ATP [cytosol] + Fe3+ [periplasm] + H2O [cytosol] => ADP [cytosol] + Fe3+ [cytosol] + H+ [cytosol] + phosphate [cytosol]. iron (III) transport via ABC system, periplasmatic (EC 3.6.3.30), no gene assigned.
- Fe3+ [periplasm] => Fe3+ [cytosol]. iron III transport, periplasmatic, no gene assigned.
- Ferrichrome [extracellular space] <=> Ferrichrome [periplasm]. Ferrichrome diffusion extracellular to periplasm, no gene assigned.
- ATP [cytosol] + Ferrichrome [periplasm] + H2O [cytosol] => ADP [cytosol] + Ferrichrome [cytosol] + H+ [cytosol] + phosphate [cytosol]. Ferrichrome transport via ABC module, periplasmatic (EC 3.6.3.34), no gene assigned.
- Formate [extracellular space] <=> Formate [periplasm]. Formate diffusion extracellular to periplasm, no gene assigned.
- Formate [periplasm] + H+ [periplasm] <=> Formate [cytosol] + H+ [cytosol]. formate transport in via proton symport, periplasmatic, no gene assigned.
- D-Fructose [extracellular space] <=> D-Fructose [periplasm]. D-Fructose diffusion extracellular to periplasm, no gene assigned.
- D-Fructose [periplasm] + Phosphoenolpyruvate [cytosol] => D-Fructose 1-phosphate [cytosol] + Pyruvate [cytosol]. D-fructose transport via PEP:Pyr PTS, periplasmatic, no gene assigned.
- Fumarate [extracellular space] <=> Fumarate [periplasm]. Fumarate diffusion extracellular to periplasm, no gene assigned.
- Fumarate [periplasm] + 2 H+ [periplasm] => Fumarate [cytosol] + 2 H+ [cytosol]. Fumarate transport via proton symport (2 H), periplasmatic, no gene assigned.
- Fumarate [cytosol] <=> Fumarate [periplasm]. Fumarate transport via diffusion, periplasmatic, no gene assigned.
- D-Galactonate [extracellular space] <=> D-Galactonate [periplasm]. D-Galactonate diffusion extracellular to periplasm, no gene assigned.
- D-Galactonate [periplasm] + H+ [periplasm] <=> D-Galactonate [cytosol] + H+ [cytosol]. D-galactonate transport via proton symport, reversible, periplasmatic, no gene assigned.
- D-Galactarate [extracellular space] <=> D-Galactarate [periplasm]. D-Galactarate diffusion extracellular to periplasm, no gene assigned.
- D-Galactarate [periplasm] + H+ [periplasm] <=> D-Galactarate [cytosol] + H+ [cytosol]. galactarate transport in via proton symport, periplasmatic, no gene assigned.
- galactitol [extracellular space] <=> galactitol [periplasm]. galactitol diffusion extracellular to periplasm, no gene assigned.
- galactitol [periplasm] + Phosphoenolpyruvate [cytosol] => Galactitol 1-phosphate [cytosol] + Pyruvate [cytosol]. Galactitol transport via PEP:Pyr PTS, periplasmatic, no gene assigned.
- D-Galacturonate [cytosol] + H+ [cytosol] <=> D-Galacturonate [periplasm] + H+ [periplasm]. galacturonate transport in via proton symport, periplasmatic, no gene assigned.
- D-Galacturonate [extracellular space] <=> D-Galacturonate [periplasm]. D-Galacturonate diffusion extracellular to periplasm, no gene assigned.
- D-Galactose [extracellular space] <=> D-Galactose [periplasm]. D-Galactose diffusion extracellular to periplasm, no gene assigned.
- ATP [cytosol] + D-Galactose [periplasm] + H2O [cytosol] => ADP [cytosol] + D-Galactose [cytosol] + H+ [cytosol] + phosphate [cytosol]. D-galactose transport via ABC system, periplasmatic (EC 3.6.3.17), no gene assigned.
- D-Galactose [periplasm] <=> D-Galactose [cytosol]. Galactose Transport (Uniport), periplasmatic, no gene assigned.
- D-Galactose [periplasm] + 2 H+ [periplasm] => D-Galactose [cytosol] + 2 H+ [cytosol]. D-Galactose Transport via Proton Symport, periplasmatic, no gene assigned.
- D-Glucosamine [extracellular space] <=> D-Glucosamine [periplasm]. D-Glucosamine diffusion extracellular to periplasm, no gene assigned.
- D-Glucosamine [periplasm] + Phosphoenolpyruvate [cytosol] => D-Glucosamine 6-phosphate [cytosol] + Pyruvate [cytosol]. D-glucosamine transport via PEP:Pyr PTS, periplasmatic, no gene assigned.
- glycolaldehyde [extracellular space] <=> glycolaldehyde [periplasm]. glycolaldehyde diffusion extracellular to periplasm, no gene assigned.
- glycolaldehyde [periplasm] <=> glycolaldehyde [cytosol]. Glycoaldehydye reversible transport, periplasmatic, no gene assigned.
- D-gluconate [extracellular space] <=> D-gluconate [periplasm]. D-gluconate diffusion extracellular to periplasm, no gene assigned.
- D-gluconate [periplasm] + H+ [periplasm] <=> D-gluconate [cytosol] + H+ [cytosol]. D-gluconate transport via proton symport, reversible, periplasmatic, no gene assigned.
- D-glucarate(2-) [extracellular space] <=> D-glucarate(2-) [periplasm]. D-glucarate(2-) diffusion extracellular to periplasm, no gene assigned.
- D-glucarate(2-) [periplasm] + H+ [periplasm] <=> D-glucarate(2-) [cytosol] + H+ [cytosol]. glucarate transport in via proton symport, periplasmatic, no gene assigned.
- D-glucuronate [extracellular space] <=> D-glucuronate [periplasm]. D-glucuronate diffusion extracellular to periplasm, no gene assigned.
- D-glucuronate [periplasm] + H+ [periplasm] <=> D-glucuronate [cytosol] + H+ [cytosol]. glucuronate transport in via proton symport, periplasmatic, no gene assigned.
- D-glucose [extracellular space] <=> D-glucose [periplasm]. D-glucose diffusion extracellular to periplasm, no gene assigned.
- ATP [cytosol] + D-glucose [periplasm] + H2O [cytosol] => ADP [cytosol] + D-glucose [cytosol] + H+ [cytosol] + phosphate [cytosol]. D-glucose transport via ABC system, periplasmatic (EC 3.6.3.17), no gene assigned.
- D-glucose [periplasm] + Phosphoenolpyruvate [cytosol] => D-Glucose 6-phosphate [cytosol] + Pyruvate [cytosol]. D-glucose transport via PEP:Pyr PTS, periplasmatic, no gene assigned.
- L-glutamine [extracellular space] <=> L-glutamine [periplasm]. L-glutamine diffusion extracellular to periplasm, no gene assigned.
- ATP [cytosol] + L-glutamine [periplasm] + H2O [cytosol] => ADP [cytosol] + L-glutamine [cytosol] + H+ [cytosol] + phosphate [cytosol]. L-glutamine transport via ABC system, periplasmatic (EC 3.6.3.21), no gene assigned.
- L-glutamate [extracellular space] <=> L-glutamate [periplasm]. L-glutamate diffusion extracellular to periplasm, no gene assigned.
- ATP [cytosol] + L-glutamate [periplasm] + H2O [cytosol] => ADP [cytosol] + L-glutamate [cytosol] + H+ [cytosol] + phosphate [cytosol]. L-glutamate transport via ABC system, periplasmatic (EC 3.6.3.21), no gene assigned.
- L-glutamate [periplasm] + Sodium [periplasm] <=> L-glutamate [cytosol] + Sodium [cytosol]. Na+/glutamate symport (reversible), periplasmatic, no gene assigned.
- Glycyl-L-asparagine [extracellular space] <=> Glycyl-L-asparagine [periplasm]. Glycyl-L-asparagine diffusion extracellular to periplasm, no gene assigned.
- ATP [cytosol] + Glycyl-L-asparagine [periplasm] + H2O [cytosol] => ADP [cytosol] + Glycyl-L-asparagine [cytosol] + H+ [cytosol] + phosphate [cytosol]. Glycyl-L-asparagine transport via ABC system, periplasmatic, no gene assigned.
- Glycyl-L-aspartate [extracellular space] <=> Glycyl-L-aspartate [periplasm]. Glycyl-L-aspartate diffusion extracellular to periplasm, no gene assigned.
- ATP [cytosol] + Glycyl-L-aspartate [periplasm] + H2O [cytosol] => ADP [cytosol] + Glycyl-L-aspartate [cytosol] + H+ [cytosol] + phosphate [cytosol]. Glycyl-L-aspartate transport via ABC system, periplasmatic, no gene assigned.
- glycine betaine [extracellular space] <=> glycine betaine [periplasm]. glycine betaine diffusion extracellular to periplasm, no gene assigned.
- ATP [cytosol] + glycine betaine [periplasm] + H2O [cytosol] => ADP [cytosol] + glycine betaine [cytosol] + H+ [cytosol] + phosphate [cytosol]. Glycine betaine transport via ABC system, periplasmatic, no gene assigned.
- Glycerol 3-phosphate [extracellular space] <=> Glycerol 3-phosphate [periplasm]. Glycerol 3-phosphate diffusion extracellular to periplasm, no gene assigned.
- ATP [cytosol] + Glycerol 3-phosphate [periplasm] + H2O [cytosol] => ADP [cytosol] + Glycerol 3-phosphate [cytosol] + H+ [cytosol] + phosphate [cytosol]. sn-Glycerol 3-phosphate transport via ABC system, periplasmatic (EC 3.6.3.20), no gene assigned.
- Glycerol 3-phosphate [periplasm] + H+ [periplasm] => Glycerol 3-phosphate [cytosol] + H+ [cytosol]. glycerol-3-phosphate transport in via proton symport irreversible, periplasmatic, no gene assigned.
- Gly-Cys [extracellular space] <=> Gly-Cys [periplasm]. Gly-Cys diffusion extracellular to periplasm, no gene assigned.
- ATP [cytosol] + Gly-Cys [periplasm] + H2O [cytosol] => ADP [cytosol] + Gly-Cys [cytosol] + H+ [cytosol] + phosphate [cytosol]. Gly-Cys ABC transporter, periplasmatic, no gene assigned.

Subsystem: Transport, periplasmatic